purine nucleotides degradation I (plants)

Organism: Cicer arietinum ICC4958
Source: Carietinum_icc4958Cyc enzyme list, placed on PMN pathways by enzyme name (computationally predicted pathway/genome database)

Identifier: PWY-5044
Synonyms: purine nucleotide catabolism (aerobic)
Pathway class: Purine Nucleotide Degradation
Sub-pathways: superpathway of guanosine nucleotides degradation (plants); adenosine nucleotides degradation I
Linked pathways: urate -> urate conversion to allantoin I
Evidence in the reference record: curator inference

Summary (from the reference record of this pathway):
In most plants, purine nucleotides are completely degraded to CO2 and ammonia via the ureides (S)-(+)-allantoin and allantoate. This degradation proceeds via the intermediates xanthine and urate. The initial step of AMP degradation is the conversion of AMP to IMP, which is converted to xanthine in two alternative routes, via xanthosine or hypoxanthine. The initial step of GMP degradation is the conversion of GMP to guanosine, which is also degraded to xanthine in two ways, via guanine or xanthosine. Studies in tea leaves and cultured Catharanthus roseus cells showed that guanosine deaminase activity was much higher than that of guanine deaminase. It indicates the degradation pathway of GMP via xanthosine is likely to be the major route. Xanthine is then converted to urate by xanthine dehydrogenase [PMID 14726515]. The product of this pathway, urate, is converted to to (S)-(+)-allantoin as described in urate degradation to allantoin I. The plant pathway is very similar to that found in mammals. However, mammals do not have the enzyme guanosine deaminase (EC 3.5.4.15) [PMID 14725335] (see purine nucleotides degradation II (aerobic)).

Reaction steps:
[guanosine nucleotides degradation II]
1. GMP + H2O => guanosine + phosphate (EC 3.1.3.5; RXN-7609)
   no enzyme is linked to this step in the database
2. guanosine + H2O => D-ribofuranose + guanine (EC 3.2.2.1; RXN0-366)
   no enzyme is linked to this step in the database
3. H+ + H2O + guanine => xanthine + ammonium (EC 3.5.4.3; GUANINE-DEAMINASE-RXN)
   enzyme: guanine deaminase, encoded by Ca_08543, Ca_21738, Ca_22169
4. xanthine + NAD+ + H2O <=> urate + NADH + H+ (EC 1.17.1.4; RXN0-901)
   enzyme: xanthine:NAD+ oxidoreductase, encoded by Ca_00433
[guanosine nucleotides degradation I]
5. H+ + H2O + guanosine => ammonium + xanthosine (EC 3.5.4.15; GUANOSINE-DEAMINASE-RXN)
   no enzyme is linked to this step in the database
   follows step 1
6. xanthosine + H2O => D-ribofuranose + xanthine (EC 3.2.2.1; RXN0-363)
   no enzyme is linked to this step in the database
[adenosine nucleotides degradation I]
7. H+ + AMP + H2O => IMP + ammonium (EC 3.5.4.17, 3.5.4.6; AMP-DEAMINASE-RXN)
   enzyme: AMP deaminase, encoded by Ca_26303, Ca_18199, Ca_05361
8. IMP + H2O + NAD+ <=> XMP + NADH + H+ (EC 1.1.1.205; IMP-DEHYDROG-RXN)
   enzyme: inosine 5'-monophosphate dehydrogenase, encoded by Ca_06880, Ca_28663
9. XMP + H2O => xanthosine + phosphate (EC 3.1.3.5; XMPXAN-RXN)
   no enzyme is linked to this step in the database
10. IMP + H2O => inosine + phosphate (EC 3.1.3.99, 3.1.3.5; RXN-7607)
   no enzyme is linked to this step in the database
   follows step 7
11. inosine + H2O => D-ribofuranose + hypoxanthine (EC 3.2.2.2; INOSINE-NUCLEOSIDASE-RXN)
   enzyme: inosine nucleosidase, encoded by Ca_19082, Ca_07838, Ca_08097, Ca_02372, Ca_02508
12. hypoxanthine + NAD+ + H2O => xanthine + NADH + H+ (EC 1.17.1.4; RXN-7682)
   enzyme: hypoxanthine hydroxylase, encoded by Ca_00433

Genes (14): Ca_08543, Ca_21738, Ca_22169, Ca_00433, Ca_26303, Ca_18199, Ca_05361, Ca_06880, Ca_28663, Ca_19082, Ca_07838, Ca_08097, Ca_02372, Ca_02508
